2-deoxy-D-ribose 1-phosphate degradation in Trichococcus palustris

Class: Carbohydrate degradation. Proteins placed by automatic annotation (unreviewed entries).

Sub-pathway: D-glyceraldehyde 3-phosphate and acetaldehyde from 2-deoxy-alpha-D-ribose 1-phosphate
Step 2 of 2: deoxyribose-phosphate aldolase (EC 4.1.2.4). Genes: deoC (Tpal_854, A0A143YDB5)
  2-deoxy-D-ribose 5-phosphate = D-glyceraldehyde 3-phosphate + acetaldehyde [RHEA:12821]
